One subsystem of EMBL GEMs Chryseobacterium vrystaatense LMG 22846, a genome-scale metabolic model of Chryseobacterium vrystaatense LMG 22846: 7 reactions and 13 genes.
The model file names no subsystems; reactions are grouped by the subsystem or pathway that their identifiers have in BiGG, VMH, KEGG or MetaCyc, so a group may be only a fragment of its pathway.

1. Alanine racemase, EC 5.1.1.1
   L-Alanine <-> D-Alanine  (cytosol)
   Genes: WP_034739728.1

2. L-alanine transaminase, EC 2.6.1.2
   2-Oxoglutarate + L-Alanine <-> L-Glutamate + Pyruvate  (cytosol)
   Genes: WP_034739989.1 or WP_034749016.1

3. Aspartate transaminase, EC 2.6.1.1
   2-Oxoglutarate + L-Aspartate <-> L-Glutamate + Oxaloacetate  (cytosol)
   Genes: WP_034739847.1 or WP_034744644.1 or WP_034748845.1 or WP_034749016.1 or WP_034751389.1

4. L-asparaginase, EC 3.5.1.38
   L-Asparagine + H2O -> L-Aspartate + Ammonium  (periplasm)
   Genes: WP_034741968.1

5. L-asparaginase, EC 3.5.1.38
   L-Asparagine + H2O -> L-Aspartate + Ammonium  (cytosol)
   Genes: WP_034741968.1 or WP_034743176.1 or WP_034745239.1

6. Asparagine synthase (glutamine-hydrolysing), EC 6.3.5.4
   L-Aspartate + ATP + L-Glutamine + H2O -> AMP + L-Asparagine + L-Glutamate + H+ + Diphosphate  (cytosol)
   Genes: WP_034739013.1 or WP_034741884.1

7. L-aspartase, EC 4.3.1.1
   L-Aspartate -> Fumarate + Ammonium  (cytosol)
   Genes: WP_034741555.1

Genes: WP_034739728.1, WP_034739989.1, WP_034749016.1, WP_034741968.1, WP_034743176.1, WP_034745239.1, WP_034739013.1, WP_034741884.1, WP_034741555.1, WP_034739847.1, WP_034744644.1, WP_034748845.1, WP_034751389.1

Subsystem: Alanine and Aspartate Metabolism